MapMan bin: Multi-process regulation > ppGpp (hyperphosphorylated guanylate) signalling > ppGpp hydrolase (RSH1)
Species: Cenchrus purpureus
Database: MapMan bin assignment (PLAZA 5.0)
Identifier: 27.13.3
Parent bin: Multi-process regulation > ppGpp (hyperphosphorylated guanylate) signalling

Genes assigned to this bin (4):
- GWHGAORA027457
- GWHGAORA027493
- GWHGAORA055888
- GWHGAORA055900
